# Sh3gl2
Organism: Mus musculus (translated from human by orthology)
Evidence: text mining, prediction, high-throughput screens or automatic expansion of pathway diagrams; not curated as such by hand
Identifier: Q62420
Protein name: Endophilin-A1

Text-mined or predicted regulation:
1. Transcription factors without a cited paper, each regulates transcription of Sh3gl2: Cebpa, Ctcf, Gata2, Prdm14, Sox2, Stat1, Tp53 [PAZAR, DoRothEA confidence D]
2. Phosphorylation at Thr14 by Rock1 [NCI-PID; PMID 16164598]
3. Phosphorylation at Thr73 by Lrrk2 [Sparser; PMID 32061929]